alpha-Linolenic acid metabolism - Natator depressus (flatback sea turtle)
KEGG pathway nds00592
Organism: Natator depressus (flatback sea turtle) (Eukaryotes > Animals > Reptiles > Testudines)
Projected from a reference pathway through KEGG orthologs, so not all of it need apply to this organism.
Only part of this genome's gene assignments is listed here.
Class: Metabolism > Lipid metabolism

Reactions
- OPC8-CoA => trans-2-Enoyl-OPC8-CoA. OPC8-CoA + FAD <=> trans-2-Enoyl-OPC8-CoA + FADH2 (R07888, EC 1.3.3.6). Catalysed by acyl-CoA oxidase: ACOX3 (141986807), ACOX1 (141998908).
- 3-Oxo-OPC8-CoA => OPC6-CoA. OPC6-CoA + Acetyl-CoA <=> CoA + 3-Oxo-OPC8-CoA (R07891, EC 2.3.1.16). Catalysed by acetyl-CoA acyltransferase 1: ACAA1 (141983333).
- OPC6-CoA => trans-2-Enoyl-OPC6-CoA. OPC6-CoA + FAD <=> trans-2-Enoyl-OPC6-CoA + FADH2 (R07892, EC 1.3.3.6). Catalysed by acyl-CoA oxidase: ACOX3, ACOX1.
- 3-Oxo-OPC6-CoA => OPC4-CoA. OPC4-CoA + Acetyl-CoA <=> CoA + 3-Oxo-OPC6-CoA (R07895, EC 2.3.1.16). Catalysed by acetyl-CoA acyltransferase 1: ACAA1.
- OPC4-CoA => trans-2-Enoyl-OPC4-CoA. OPC4-CoA + FAD <=> trans-2-Enoyl-OPC4-CoA + FADH2 (R07896, EC 1.3.3.6). Catalysed by acyl-CoA oxidase: ACOX3, ACOX1.
- 3-Oxo-OPC4-CoA => (+)-7-Isojasmonic acid CoA. (+)-7-Isojasmonic acid CoA + Acetyl-CoA <=> CoA + 3-Oxo-OPC4-CoA (R07899, EC 2.3.1.16). Catalysed by acetyl-CoA acyltransferase 1: ACAA1.
- (9Z,12Z,15Z)-Octadecatrienoic acid => Stearidonic acid. (9Z,12Z,15Z)-Octadecatrienoic acid + Reduced acceptor + Oxygen <=> Stearidonic acid + Acceptor + 2 H2O (R07861, EC 1.14.19.-). Catalysed by acyl-CoA 6-desaturase (Delta-6 desaturase): FADS2 (141988739).
- Phosphatidylcholine => (9Z,12Z,15Z)-Octadecatrienoic acid. Phosphatidylcholine + H2O <=> 1-Acyl-sn-glycero-3-phosphocholine + (9Z,12Z,15Z)-Octadecatrienoic acid (R07859, EC 3.1.1.4). Catalysed by secretory phospholipase A2: 141984352, PLA2G12B (141991008), PLA2G10 (141994412), PLA2G3 (141999529), PLA2G1B (141999532), PROCA1 (142000554), 142000830; phospholipase B1, membrane-associated: PLB1 (141984144); cytosolic phospholipase A2: 141989761, 141990086; calcium-independent phospholipase A2: PLA2G6 (141979653).
